Organism: Rhodophyticola porphyridii. Proteins placed by automatic annotation (unreviewed entries).

Sub-pathway: (R)-lactate from methylglyoxal
Step 2 of 2: hydroxyacylglutathione hydrolase (EC 3.1.2.6). Genes: gloB (D9R08_03985, A0A3L9Y959)
  an S-(2-hydroxyacyl)glutathione + H2O = a 2-hydroxy carboxylate + glutathione + H(+) [RHEA:21864]

Pathway: methylglyoxal degradation (secondary metabolite metabolism) in Rhodophyticola porphyridii.
